# Fructose and mannose metabolism - Shewanella spartinae
KEGG pathway sspa00051
Organism: Shewanella spartinae (Prokaryotes > Bacteria > other Gammaproteobacteria > Shewanella)
Derived from the reference map by orthology, which does not show that the pathway is active here.
Class: Metabolism > Carbohydrate metabolism

[Reactions]
D-Mannose 6-phosphate <=> D-Mannose 1-phosphate (R01818, EC 5.4.2.8). Catalysed by phosphomannomutase: K0I31_13265.
D-Fructose => D-Fructose 6-phosphate. ATP + D-Fructose <=> ADP + D-Fructose 6-phosphate (R00760, EC 2.7.1.4). Catalysed by fructokinase: mak (K0I31_07335).
D-Fructose 1,6-bisphosphate => D-Fructose 6-phosphate. D-Fructose 1,6-bisphosphate + H2O <=> D-Fructose 6-phosphate + Orthophosphate (R00762, EC 3.1.3.11). Catalysed by fructose-1,6-bisphosphatase I: K0I31_03955.
D-Fructose 1,6-bisphosphate <=> D-Glyceraldehyde 3-phosphate. D-Fructose 1,6-bisphosphate <=> Glycerone phosphate + D-Glyceraldehyde 3-phosphate (R01068, EC 4.1.2.13). Catalysed by fructose-bisphosphate aldolase, class II: fba (K0I31_03845).
D-Glyceraldehyde 3-phosphate <=> Glycerone phosphate (R01015, EC 5.3.1.1). Catalysed by triosephosphate isomerase (TIM): tpiA (K0I31_14750).
D-Fructose 1-phosphate <=> Glycerone phosphate + D-Glyceraldehyde (R02568, EC 4.1.2.13). Catalysed by fructose-bisphosphate aldolase, class II: fba.
D-Mannitol 1-phosphate <=> Mannitol. D-Mannitol 1-phosphate + H2O <=> Mannitol + Orthophosphate (R02167, EC 3.1.3.22). Catalysed by mannitol-1-/sugar-/sorbitol-6-/2-deoxyglucose-6-phosphatase: hxpB (K0I31_17710).
